[NiFe] hydrogenase maturation in Pelodictyon luteolum DSM 273

Class: Protein modification. Proteins placed by automatic annotation (unreviewed entries).

Member. Genes: Plut_1457 (Q3B2W5)
  C-terminal L-cysteinyl-[HypE protein] + carbamoyl phosphate + ATP + H2O = C-terminal S-carboxamide-L-cysteinyl-[HypE protein] + AMP + phosphate + diphosphate + H(+) [RHEA:55636]
